Histidine metabolism in Photorhabdus luminescens H1 H1 C1
Subsystem of AGORA2 Photorhabdus luminescens H1 H1 C1, a genome-scale metabolic model of Photorhabdus luminescens H1 H1 C1, version 2.01. It holds 14 reactions and 14 genes.
Reactions are grouped by the subsystem they have in other AGORA2 strains.

1. ATP phosphoribosyltransferase, EC 2.4.2.17
   ATP + 5-Phospho-alpha-D-ribose 1-diphosphate -> Diphosphate + 1-(5-Phosphoribosyl)-ATP  (cytoplasm)
   Genes: C6H66_RS10575

2. phosphoribosyl-ATP pyrophosphatase, EC 3.6.1.31
   Water + 1-(5-Phosphoribosyl)-ATP -> proton + Diphosphate + 1-(5-Phosphoribosyl)-AMP  (cytoplasm)
   Genes: C6H66_RS10540 and C6H66_RS10540

3. phosphoribosyl-AMP cyclohydrolase, EC 3.5.4.19
   Water + 1-(5-Phosphoribosyl)-AMP -> 1-(5-Phosphoribosyl)-5-[(5-phosphoribosylamino)methylideneamino]imidazole-4-carboxamide  (cytoplasm)
   Genes: C6H66_RS10540 and C6H66_RS10540

4. 1-(5-phosphoribosyl)-5-[(5-phosphoribosylamino)methylideneamino)imidazole-4-carboxamide isomerase, EC 5.3.1.16
   1-(5-Phosphoribosyl)-5-[(5-phosphoribosylamino)methylideneamino]imidazole-4-carboxamide <-> 5-[(5-phospho-1-deoxyribulos-1-ylamino)methylideneamino]-1-(5-phosphoribosyl)imidazole-4-carboxamide  (cytoplasm)
   Genes: C6H66_RS15440 or C6H66_RS10550

5. Imidazole-glycerol-3-phosphate synthase, EC 2.4.2.-
   L-glutamine + 5-[(5-phospho-1-deoxyribulos-1-ylamino)methylideneamino]-1-(5-phosphoribosyl)imidazole-4-carboxamide -> 5-Amino-1-(5-Phospho-D-ribosyl)imidazole-4-carboxamide + D-erythro-1-(Imidazol-4-yl)glycerol 3-phosphate + L-glutamate + proton  (cytoplasm)
   Genes: C6H66_RS10545 and C6H66_RS10555

6. imidazoleglycerol-phosphate dehydratase, EC 4.2.1.19
   D-erythro-1-(Imidazol-4-yl)glycerol 3-phosphate -> Water + 3-(Imidazol-4-yl)-2-oxopropyl phosphate  (cytoplasm)
   Genes: C6H66_RS10560

7. Histidinol-phosphate aminotransferase (EC 2.6.1.9)
   2-Oxoglutarate + L-Histidinol phosphate <-> L-glutamate + 3-(Imidazol-4-yl)-2-oxopropyl phosphate  (cytoplasm)
   Genes: unknown gene and C6H66_RS10565

8. histidinol-phosphatase, EC 3.1.3.15
   Water + L-Histidinol phosphate -> L-Histidinol + hydrogenphosphate  (cytoplasm)
   Genes: C6H66_RS10560

9. L-histidinol:NAD+ oxidoreductase
   L-Histidinol + Nicotinamide adenine dinucleotide <-> proton + L-Histidinal + Nicotinamide adenine dinucleotide - reduced  (cytoplasm)
   Genes: C6H66_RS10570

10. L-histidinal:NAD+ oxidoreductase
   Water + L-Histidinal + Nicotinamide adenine dinucleotide -> 2 proton + L-histidine + Nicotinamide adenine dinucleotide - reduced  (cytoplasm)
   Genes: C6H66_RS10570

11. Histidase, EC 4.3.1.3
   L-histidine -> Ammonium + Urocanate  (cytoplasm)
   Genes: C6H66_RS19350 or C6H66_RS09540

12. Urocanase, EC 4.2.1.49
   Water + Urocanate -> 4-Imidazolone-5-propanoate  (cytoplasm)
   Genes: C6H66_RS19355

13. Imidazolonepropionase, EC 3.5.2.7
   4-Imidazolone-5-propanoate + Water -> N-Formimidoyl-L-glutamate + proton  (cytoplasm)
   Genes: C6H66_RS01455

14. formimidoylglutamase, EC 3.5.3.8
   N-Formimidoyl-L-glutamate + Water + proton -> Formamide + L-glutamate  (cytoplasm)
   Genes: C6H66_RS01450

Genes: C6H66_RS10575, C6H66_RS01450, C6H66_RS19350, C6H66_RS09540, C6H66_RS10570, C6H66_RS10560, C6H66_RS10565, C6H66_RS10545, C6H66_RS10555, C6H66_RS01455, C6H66_RS10540, C6H66_RS15440, C6H66_RS10550, C6H66_RS19355